Organism: Pseudalgibacter alginicilyticus HZ22, genome GCF_001310225.1 (Bacteroidota); 6 of 7 orthologous groups of one pathway present.

- NqrA, Na+-transporting NADH:ubiquinone oxidoreductase, subunit NqrA (COG1726; EC 7.2.1.1): APS56_RS06480 (WP_054726227.1, 451 aa)
- NqrB, Na+-transporting NADH:ubiquinone oxidoreductase, subunit NqrB (COG1805; EC 7.2.1.1): APS56_RS06475 (WP_054726224.1, 408 aa)
- NqrC, Na+-transporting NADH:ubiquinone oxidoreductase, subunit NqrC (COG2869; EC 7.2.1.1): APS56_RS06470 (WP_054726219.1, 263 aa)
- NqrD, Na+-transporting NADH:ubiquinone oxidoreductase, subunit NqrD (COG1347; EC 7.2.1.1): APS56_RS06465 (WP_054726216.1, 215 aa)
- NqrE, Na+-transporting NADH:ubiquinone oxidoreductase, subunit NqrE (COG2209; EC 7.2.1.1): APS56_RS06460 (WP_082379287.1, 248 aa)
- NqrF, Na+-transporting NADH:ubiquinone oxidoreductase, subunit NqrF (COG2871; EC 7.2.1.1): APS56_RS06455 (WP_054731239.1, 435 aa)
Not found in this genome: NqrM (COG2991)

Pathway or system: Na+-translocating NADH dehydrogenase.
